A KEGG organism pathway
Organism: Ammonicoccus fulvus (Prokaryotes > Bacteria > Actinomycetota > Ammonicoccus)
Genes are placed on KEGG's reference pathway by orthology. The organism may not use every step.

Reactions
- 2-Oxo-3-hydroxy-4-phosphobutanoate <=> O-Phospho-4-hydroxy-L-threonine. O-Phospho-4-hydroxy-L-threonine + 2-Oxoglutarate <=> 2-Oxo-3-hydroxy-4-phosphobutanoate + L-Glutamate (R05085, EC 2.6.1.52). Catalysed by phosphoserine aminotransferase: serC (AADG42_05560).
- Pyridoxine phosphate => Pyridoxal phosphate. Pyridoxine phosphate + Oxygen <=> Hydrogen peroxide + Pyridoxal phosphate (R00278, EC 1.4.3.5). Catalysed by pyridoxamine 5'-phosphate oxidase: pdxH (AADG42_05565).
- D-Ribose 5-phosphate + D-Glyceraldehyde 3-phosphate + L-Glutamine => Pyridoxal phosphate. D-Ribose 5-phosphate + D-Glyceraldehyde 3-phosphate + L-Glutamine <=> Pyridoxal phosphate + L-Glutamate + 3 H2O + Orthophosphate (R10089, EC 4.3.3.6). Catalysed by pyridoxal 5'-phosphate synthase pdxS subunit: pdxS (AADG42_12485).
- O-Phospho-4-hydroxy-L-threonine => 4-Hydroxy-L-threonine. O-Phospho-4-hydroxy-L-threonine + H2O <=> 4-Hydroxy-L-threonine + Orthophosphate (R05086, EC 4.2.3.1). Catalysed by threonine synthase: thrC (AADG42_16495).
- Pyridoxal => Pyridoxal phosphate. ATP + Pyridoxal <=> ADP + Pyridoxal phosphate (R00174, EC 2.7.1.35). Catalysed by pyridoxine kinase: pdxY (AADG42_10375).
- Pyridoxine <=> Pyridoxal. Pyridoxine + Oxygen <=> Pyridoxal + Hydrogen peroxide (R01711, EC 1.4.3.5). Catalysed by pyridoxamine 5'-phosphate oxidase: pdxH.
- Pyridoxine => Pyridoxine phosphate. ATP + Pyridoxine <=> ADP + Pyridoxine phosphate (R01909, EC 2.7.1.35). Catalysed by pyridoxine kinase: pdxY.
- Pyridoxamine phosphate => Pyridoxal phosphate. Pyridoxamine phosphate + H2O + Oxygen <=> Pyridoxal phosphate + Ammonia + Hydrogen peroxide (R00277, EC 1.4.3.5). Catalysed by pyridoxamine 5'-phosphate oxidase: pdxH.
- Pyridoxamine <=> Pyridoxal. Pyridoxamine + H2O + Oxygen <=> Pyridoxal + Ammonia + Hydrogen peroxide (R01710, EC 1.4.3.5). Catalysed by pyridoxamine 5'-phosphate oxidase: pdxH.
- Pyridoxamine => Pyridoxamine phosphate. ATP + Pyridoxamine <=> ADP + Pyridoxamine phosphate (R02493, EC 2.7.1.35). Catalysed by pyridoxine kinase: pdxY.

The pathway described above: Vitamin B6 metabolism - Ammonicoccus fulvus
KEGG pathway afuv00750
Class: Metabolism > Metabolism of cofactors and vitamins
